Organism: Flavobacterium amnicola. Proteins placed by automatic annotation (unreviewed entries).

Other members. Genes: EQG63_00125 (A0A4Q1K4V4)

Pathway: dimethylallyl diphosphate biosynthesis (isoprenoid biosynthesis) in Flavobacterium amnicola.
